Arginine and proline metabolism in Ovis aries
Subsystem of 9940 (GEMsforTrophicLevels), a genome-scale metabolic model of Ovis aries. It holds 100 reactions and 68 genes.

1. HMR_3809, EC 2.1.3.3
   citrulline + H+ + Pi ⇌ carbamoyl-phosphate + ornithine  (mitochondria)
   Genes: OTC
   Evidence: PMID 12788037, 893420

2. HMR_3807, EC 2.6.1.13
   AKG + ornithine ⇌ glutamate + L-glutamate 5-semialdehyde  (mitochondria)
   Genes: OAT
   Evidence: PMID 11465067, 3816496, 6819292

3. HMR_3806, EC 1.5.1.12
   glutamate + 2 H+ + NADH ⇌ H2O + L-glutamate 5-semialdehyde + NAD+  (mitochondria)
   Genes: ALDH4A1
   Evidence: PMID 1286669, 2211729

4. HMR_3820, EC 1.5.1.12
   1-pyrroline-5-carboxylate + H+ + H2O ⇌ L-glutamate 5-semialdehyde  (mitochondria)
   Genes: ALDH4A1
   Evidence: PMID 1286669, 2211729, 8621661

5. HMR_3895, EC 2.7.2.11
   ATP + glutamate → ADP + glutamyl-5-phosphate  (mitochondria)
   Genes: ALDH18A1
   Evidence: PMID 10736367, 8761662

6. HMR_3897, EC 1.2.1.41
   glutamyl-5-phosphate + H+ + NADPH → L-glutamate 5-semialdehyde + NADP+ + Pi  (mitochondria)
   Genes: ALDH18A1
   Evidence: PMID 10736367, 8761662

7. HMR_8416
   acetyl-CoA + glutamate → CoA + H+ + N-acetyl-L-glutamate  (mitochondria)
   Genes: NAGS

8. HMR_3816, EC 3.5.3.1
   arginine + H2O → ornithine + urea  (cytosol)
   Genes: ARG1 or ARG2
   Evidence: PMID 12055339, 3583682, 743206, 9144563

9. HMR_4212, EC 4.1.1.17
   H+ + ornithine → CO2 + putrescine  (cytosol)
   Genes: ENSOARG00020001823 or ENSOARG00020008696 or ENSOARG00020009225
   Evidence: PMID 10623504, 15670771, 6853503, 8608396

10. HMR_4075, EC 2.5.1.16
   putrescine + S-adenosylmethioninamine → 5-methylthioadenosine + H+ + spermidine  (cytosol)
   Genes: SRM
   Evidence: PMID 2730590, 3109311

11. HMR_5384, EC 2.4.2.28
   5-methylthioadenosine + Pi → adenine + methylthioribose-1p  (cytosol)
   Genes: ENSOARG00020006636 or MTAP or ENSOARG00020009322
   Evidence: PMID 1903946, 415762, 5378381, 7732755

12. HMR_4077, EC 2.5.1.16, 2.5.1.22
   S-adenosylmethioninamine + spermidine → 5-methylthioadenosine + H+ + spermine  (cytosol)
   Genes: SRM
   Evidence: PMID 2730590, 3109311

13. HMR_6929, EC 2.3.1.57
   CoA + H+ + N1-acetylspermine ⇌ acetyl-CoA + spermine  (cytosol)
   Genes: SAT2 or SAT1
   Evidence: PMID 10978316

14. HMR_6938, EC 2.3.1.57
   CoA + H+ + N1-acetylspermidine ⇌ acetyl-CoA + spermidine  (cytosol)
   Genes: SAT2 or SAT1
   Evidence: PMID 10978316

15. HMR_6940
   CoA + H+ + N8-acetylspermidine ⇌ acetyl-CoA + spermidine  (cytosol)

16. HMR_6956
   CoA + H+ + N1,N12-diacetylspermine ⇌ acetyl-CoA + N1-acetylspermine  (cytosol)

17. HMR_6960
   CoA + H+ + N1,N8-diacetylspermidine ⇌ acetyl-CoA + N1-acetylspermidine  (cytosol)

18. HMR_8603, EC 2.3.1.57
   acetyl-CoA + putrescine → CoA + H+ + N-acetylputrescine  (cytosol)
   Genes: SAT2 or SAT1

19. HMR_8604, EC 1.4.3.4
   H2O + N-acetylputrescine + O2 → H+ + H2O2 + N4-acetylaminobutanal + NH3  (cytosol)
   Genes: AOC1 or MAOA or MAOB or ENSOARG00020021709 or ENSOARG00020021890 or ENSOARG00020022200 or AOC2

20. HMR_8605, EC 1.2.1.3
   H2O + N4-acetylaminobutanal + NAD+ → 4-acetamidobutanoate + 2 H+ + NADH  (cytosol)
   Genes: ENSOARG00020001921 or ENSOARG00020002020 or ENSOARG00020002445 or ALDH7A1 or ALDH2 or ENSOARG00020023199 or ENSOARG00020026416

21. HMR_6961, EC 1.5.3.13, 1.5.3.16
   H2O + N1-acetylspermidine + O2 → acetamidopropanal + H2O2 + putrescine  (cytosol)
   Genes: SMOX or PAOX
   Evidence: PMID 11454677, 9359869

22. HMR_8606, EC 1.4.3.22
   H2O + O2 + putrescine → 4-aminobutanal + H+ + H2O2 + NH3  (cytosol)
   Genes: AOC1 or AOC2

23. HMR_6958, EC 1.5.3.13, 1.5.3.16
   H2O + N1-acetylspermine + O2 → acetamidopropanal + H2O2 + spermidine  (cytosol)
   Genes: SMOX or PAOX
   Evidence: PMID 11454677, 9359869

24. HMR_6941, EC 1.4.3.6, 1.4.3.21, 1.4.3.22
   H2O + O2 + spermidine → H+ + H2O2 + NH3 + spermidine monoaldehyde 1  (cytosol)
   Genes: AOC1 or ENSOARG00020021709 or ENSOARG00020021890 or ENSOARG00020022200 or AOC2
   Evidence: PMID 10047787, 7040832

25. HMR_6947, EC 1.4.3.6, 1.4.3.21, 1.4.3.22
   H2O + O2 + spermidine monoaldehyde 1 → H+ + H2O2 + NH3 + spermidine dialdehyde  (cytosol)
   Genes: AOC1 or ENSOARG00020021709 or ENSOARG00020021890 or ENSOARG00020022200 or AOC2
   Evidence: PMID 7040832, 10047787

26. HMR_6953, EC 1.2.1.-
   H2O + NAD+ + spermidine monoaldehyde 1 → 2 H+ + NADH + putreanine  (cytosol)
   Genes: FAR2 or FAR1 or ALDH8A1
   Evidence: PMID 7040832, 10047787

27. HMR_6944, EC 1.4.3.6, 1.4.3.21, 1.4.3.22
   H2O + O2 + spermidine → H+ + H2O2 + NH3 + spermidine monoaldehyde 2  (cytosol)
   Genes: AOC1 or ENSOARG00020021709 or ENSOARG00020021890 or ENSOARG00020022200 or AOC2
   Evidence: PMID 7040832, 10047787

28. HMR_6950, EC 1.4.3.6, 1.4.3.21, 1.4.3.22
   H2O + O2 + spermidine monoaldehyde 2 → H+ + H2O2 + NH3 + spermidine dialdehyde  (cytosol)
   Genes: AOC1 or ENSOARG00020021709 or ENSOARG00020021890 or ENSOARG00020022200 or AOC2
   Evidence: PMID 10047787, 7040832

29. HMR_6954, EC 1.2.1.-
   H2O + NAD+ + spermidine monoaldehyde 2 → 2 H+ + isoputreanine + NADH  (cytosol)
   Genes: FAR2 or FAR1 or ALDH8A1
   Evidence: PMID 7040832, 10047787

30. HMR_6965, EC 2.5.1.46
   dehydrospermidine + H+ + NADH ⇌ NAD+ + spermidine  (cytosol)
   Genes: DHPS
   Evidence: PMID 9188485

31. HMR_6967, EC 2.5.1.46
   1,3-diaminopropane + deoxyhypusine ⇌ lysine + spermidine  (cytosol)
   Genes: DHPS
   Evidence: PMID 9188485

32. HMR_6931, EC 1.4.3.6, 1.4.3.21, 1.4.3.22
   H2O + O2 + spermine → H+ + H2O2 + NH3 + spermine monoaldehyde  (cytosol)
   Genes: AOC1 or ENSOARG00020021709 or ENSOARG00020021890 or ENSOARG00020022200 or AOC2
   Evidence: PMID 7040832, 10047787

33. HMR_6934, EC 1.4.3.6, 1.4.3.21, 1.4.3.22
   H2O + O2 + spermine monoaldehyde → H+ + H2O2 + NH3 + spermine dialdehyde  (cytosol)
   Genes: AOC1 or ENSOARG00020021709 or ENSOARG00020021890 or ENSOARG00020022200 or AOC2
   Evidence: PMID 10047787, 7040832

34. HMR_6973, EC 1.2.1.-
   2 H+ + NADH + spermic acid 1 ⇌ H2O + NAD+ + spermine monoaldehyde  (cytosol)
   Genes: FAR2 or FAR1 or ALDH8A1
   Evidence: PMID 10047787, 7040832

35. HMR_8425, EC 3.5.1.14
   H2O + N-acetylornithine ⇌ acetate + ornithine  (cytosol)
   Genes: ACY1

36. HMR_3832, EC 3.5.3.6
   arginine + H2O → citrulline + H+ + NH3  (cytosol)

37. HMR_3956, EC 4.2.1.1
   CO2 + H2O → H+ + HCO3-  (mitochondria)
   Genes: ENSOARG00020009139 or ENSOARG00020009196 or CA5A

38. HMR_4073, EC 4.1.1.50
   H+ + SAM → CO2 + S-adenosylmethioninamine  (cytosol)
   Genes: ENSOARG00020006151 or ENSOARG00020021130
   Evidence: PMID 1764068

39. HMR_4190, EC 1.14.13.39
   arginine + H+ + NADPH + O2 ⇌ H2O + N-(omega)-hydroxyarginine + NADP+  (cytosol)
   Genes: NOS1 or NOS3 or NOS2
   Evidence: PMID 11125020, 7515853

40. HMR_3993, EC 1.14.13.39
   2 N-(omega)-hydroxyarginine + NADPH + 2 O2 → 2 citrulline + H+ + 2 H2O + NADP+ + 2 NO  (cytosol)
   Genes: NOS1 or NOS3 or NOS2

41. HMR_4191, EC 4.1.1.19
   arginine + H+ → agmatine + CO2  (mitochondria)
   Genes: AZIN2
   Evidence: PMID 10800966, 14738999

42. HMR_4424, EC 3.5.3.11
   agmatine + H2O → putrescine + urea  (mitochondria)
   Genes: AGMAT
   Evidence: PMID 11804860, 14648699

43. L-Ornithine Carboxy-Lyase (Putrescine-Forming) (HMR_4422), EC 4.1.1.17
   H+ + ornithine → CO2 + putrescine  (extracellular)
   Genes: ENSOARG00020001823 or ENSOARG00020008696 or ENSOARG00020009225
   Evidence: PMID 10623504, 15670771, 6853503, 8608396

44. HMR_4423, EC 1.4.3.10, 1.4.3.6
   H2O + O2 + putrescine → 4-aminobutanal + H+ + H2O2 + NH3  (extracellular)
   Genes: AOC1 or ENSOARG00020021709 or ENSOARG00020021890 or ENSOARG00020022200 or AOC2
   Evidence: PMID 12072962, 15795708, 17006978, 6403048

45. HMR_4583, EC 2.1.1.2
   creatine + H+ + SAH ⇌ guanidinoacetate + SAM  (cytosol)
   Genes: GAMT
   Evidence: PMID 11165387, 12969151, 13192118, 15465786, 8547310

46. HMR_6932, EC 1.4.3.6, 1.4.3.21, 1.4.3.22
   H2O + O2 + spermine → H+ + H2O2 + NH3 + spermine monoaldehyde  (extracellular)
   Genes: AOC1 or ENSOARG00020021709 or ENSOARG00020021890 or ENSOARG00020022200 or AOC2
   Evidence: PMID 7040832, 10047787

47. HMR_6935, EC 1.4.3.6, 1.4.3.21, 1.4.3.22
   H2O + O2 + spermine monoaldehyde → H+ + H2O2 + NH3 + spermine dialdehyde  (extracellular)
   Genes: AOC1 or ENSOARG00020021709 or ENSOARG00020021890 or ENSOARG00020022200 or AOC2
   Evidence: PMID 10047787, 7040832

48. HMR_6942, EC 1.4.3.6, 1.4.3.21, 1.4.3.22
   H2O + O2 + spermidine → H+ + H2O2 + NH3 + spermidine monoaldehyde 1  (extracellular)
   Genes: AOC1 or ENSOARG00020021709 or ENSOARG00020021890 or ENSOARG00020022200 or AOC2
   Evidence: PMID 10047787, 7040832

49. HMR_6948, EC 1.4.3.6, 1.4.3.21, 1.4.3.22
   H2O + O2 + spermidine monoaldehyde 1 → H+ + H2O2 + NH3 + spermidine dialdehyde  (extracellular)
   Genes: AOC1 or ENSOARG00020021709 or ENSOARG00020021890 or ENSOARG00020022200 or AOC2
   Evidence: PMID 7040832, 10047787

50. HMR_6945, EC 1.4.3.6, 1.4.3.21, 1.4.3.22
   H2O + O2 + spermidine → H+ + H2O2 + NH3 + spermidine monoaldehyde 2  (extracellular)
   Genes: AOC1 or ENSOARG00020021709 or ENSOARG00020021890 or ENSOARG00020022200 or AOC2
   Evidence: PMID 7040832, 10047787

51. HMR_6951, EC 1.4.3.6, 1.4.3.21, 1.4.3.22
   H2O + O2 + spermidine monoaldehyde 2 → H+ + H2O2 + NH3 + spermidine dialdehyde  (extracellular)
   Genes: AOC1 or ENSOARG00020021709 or ENSOARG00020021890 or ENSOARG00020022200 or AOC2
   Evidence: PMID 10047787, 7040832

52. HMR_6955, EC 2.6.1.82
   1-pyrroline + H2O ⇌ 4-aminobutanal  (mitochondria)
   Evidence: PMID 7040832, 10047787

53. HMR_4605, EC 1.2.1.3
   4-aminobutanal + H2O + NADP+ → 4-aminobutyrate + 2 H+ + NADPH  (mitochondria)
   Genes: ENSOARG00020001921 or ENSOARG00020002020 or ENSOARG00020002445 or ALDH7A1 or ALDH2 or ENSOARG00020023199 or ENSOARG00020026416
   Evidence: PMID 10467734, 11790142, 4817964, 8155713, 8645224, 8786138

54. HMR_6957
   CoA + H+ + N1,N12-diacetylspermine ⇌ acetyl-CoA + N1-acetylspermine  (peroxisome)

55. HMR_6930, EC 2.3.1.57
   CoA + H+ + N1-acetylspermine ⇌ acetyl-CoA + spermine  (peroxisome)
   Genes: SAT2 or SAT1
   Evidence: PMID 10978316

56. HMR_6939, EC 2.3.1.57
   CoA + H+ + N1-acetylspermidine ⇌ acetyl-CoA + spermidine  (peroxisome)
   Genes: SAT2 or SAT1
   Evidence: PMID 10978316

57. HMR_6943, EC 1.4.3.6, 1.4.3.21, 1.4.3.22
   H2O + O2 + spermidine → H+ + H2O2 + NH3 + spermidine monoaldehyde 1  (peroxisome)
   Genes: AOC1 or ENSOARG00020021709 or ENSOARG00020021890 or ENSOARG00020022200 or AOC2
   Evidence: PMID 10047787, 7040832

58. HMR_6949, EC 1.4.3.6, 1.4.3.21, 1.4.3.22
   H2O + O2 + spermidine monoaldehyde 1 → H+ + H2O2 + NH3 + spermidine dialdehyde  (peroxisome)
   Genes: AOC1 or ENSOARG00020021709 or ENSOARG00020021890 or ENSOARG00020022200 or AOC2
   Evidence: PMID 7040832, 10047787

59. HMR_6946, EC 1.4.3.6, 1.4.3.21, 1.4.3.22
   H2O + O2 + spermidine → H+ + H2O2 + NH3 + spermidine monoaldehyde 2  (peroxisome)
   Genes: AOC1 or ENSOARG00020021709 or ENSOARG00020021890 or ENSOARG00020022200 or AOC2
   Evidence: PMID 7040832, 10047787

60. HMR_6952, EC 1.4.3.6, 1.4.3.21, 1.4.3.22
   H2O + O2 + spermidine monoaldehyde 2 → H+ + H2O2 + NH3 + spermidine dialdehyde  (peroxisome)
   Genes: AOC1 or ENSOARG00020021709 or ENSOARG00020021890 or ENSOARG00020022200 or AOC2
   Evidence: PMID 10047787, 7040832

61. HMR_6933, EC 1.4.3.6, 1.4.3.21, 1.4.3.22
   H2O + O2 + spermine → H+ + H2O2 + NH3 + spermine monoaldehyde  (peroxisome)
   Genes: AOC1 or ENSOARG00020021709 or ENSOARG00020021890 or ENSOARG00020022200 or AOC2
   Evidence: PMID 7040832, 10047787

62. HMR_6936, EC 1.4.3.6, 1.4.3.21, 1.4.3.22
   H2O + O2 + spermine monoaldehyde → H+ + H2O2 + NH3 + spermine dialdehyde  (peroxisome)
   Genes: AOC1 or ENSOARG00020021709 or ENSOARG00020021890 or ENSOARG00020022200 or AOC2
   Evidence: PMID 10047787, 7040832

63. HMR_6959, EC 1.5.3.13, 1.5.3.16
   H2O + N1-acetylspermine + O2 → acetamidopropanal + H2O2 + spermidine  (peroxisome)
   Genes: SMOX or PAOX
   Evidence: PMID 11454677, 9359869

64. HMR_6963, EC 1.5.3.13, 1.5.3.16
   H2O + N1,N12-diacetylspermine + O2 → acetamidopropanal + H2O2 + N1-acetylspermidine  (cytosol)
   Genes: SMOX or PAOX
   Evidence: PMID 11454677, 9359869

65. HMR_6964, EC 1.5.3.13, 1.5.3.16
   H2O + N1,N12-diacetylspermine + O2 → acetamidopropanal + H2O2 + N1-acetylspermidine  (peroxisome)
   Genes: SMOX or PAOX
   Evidence: PMID 11454677, 9359869

66. HMR_6962, EC 1.5.3.13, 1.5.3.16
   H2O + N1-acetylspermidine + O2 → acetamidopropanal + H2O2 + putrescine  (peroxisome)
   Genes: SMOX or PAOX
   Evidence: PMID 11454677, 9359869

67. HMR_6966, EC 2.5.1.46
   1,3-diaminopropane + 1-pyrroline ⇌ dehydrospermidine  (cytosol)
   Genes: DHPS
   Evidence: PMID 9188485

68. HMR_8426, EC 3.5.3.1
   arginine + H2O → ornithine + urea  (mitochondria)
   Genes: ARG1 or ARG2

69. HMR_8427, EC 2.7.3.2
   ADP + creatine-phosphate + H+ ⇌ ATP + creatine  (mitochondria)
   Genes: CKM or ENSOARG00020009302 or CKB or CKMT2

70. HMR_8431
   creatine-phosphate → creatinine + Pi  (cytosol)

71. HMR_8432, EC 1.5.8.3
   FAD + sarcosine + THF → 5,10-methylene-THF + FADH2 + glycine  (mitochondria)
   Genes: SARDH

72. HMR_8608, EC 1.4.3.3
   D-proline + O2 → 1-pyrroline-2-carboxylate + H+ + H2O2  (cytosol)
   Genes: DAO

73. 2, 3-Diketo-5-Methylthio-1-Phosphopentane Degradation Reaction (DKMPPD)
   2,3-diketo-5-methylthiopentyl-1-phosphate + H2O + O2 → 4-methylthio-2-oxobutanoic acid + formate + 2 H+ + Pi  (cytosol)
   Evidence: PMID 2543672

74. HMR_8607
   4-methylthio-2-oxobutanoic acid + glutamine + 2 H+ → glutamate + methionine  (cytosol)

75. D-Proline Oxidase, Perixosomal (DPROOp), EC 1.4.3.3
   O2 + D-proline → H+ + H2O2 + 1-pyrroline-2-carboxylate  (peroxisome)
   Genes: DAO
   Evidence: PMID 16141519

76. N4-Acetylaminobutanal:NAD+ Oxidoreductase, Mitochondrial (NABTNOm), EC 1.5.1.12
   H2O + NAD+ + N4-acetylaminobutanal → 2 H+ + NADH + 4-acetamidobutanoate  (mitochondria)
   Genes: ENSOARG00020002020 or ALDH4A1 or ALDH2

77. L-Proline, 2-Oxoglutarate:Oxygen Oxidoreductase (4-Hydroxylating), Endoplasmatic Reticulum (PROAKGOX1r), EC 1.14.11.2
   O2 + AKG + proline → CO2 + succinate + trans-4-hydroxy-L-proline  (endoplasmic reticulum)
   Genes: (P4HA1 and P4HB) or (P4HA2 and P4HB)
   Evidence: PMID 12714038, 2543975, 3034602

78. L-Arginine, NADPH:Oxygen Oxidoreductase (Nitric-Oxide-Forming) (r0145), EC 1.14.13.39
   arginine + 2 NADPH + 2 O2 → citrulline + 2 H2O + 2 NADP+ + NO  (cytosol)
   Genes: NOS1 or NOS3 or NOS2
   Evidence: PMID 11125020, 7515853

79. L-Erythro-4-Hydroxyglutamate:2-Oxoglutarate Aminotransferase (EHGLAT), EC 2.6.1.1
   AKG + L-erythro-4-hydroxyglutamate → glutamate + 4-hydroxy-2-oxoglutarate  (cytosol)
   Genes: GOT1
   Evidence: PMID 13948827

80. HMR_3819, EC 1.5.1.12
   1-pyrroline-5-carboxylate + H+ + H2O ⇌ L-glutamate 5-semialdehyde  (cytosol)
   Genes: ALDH4A1

81. HMR_3833, EC 1.5.1.2
   1-pyrroline-5-carboxylate + 2 H+ + NADPH → NADP+ + proline  (cytosol)
   Genes: PYCR3 or ENSOARG00020018411 or PYCR2 or ENSOARG00020018575 or PYCR1
   Evidence: PMID 12514185, 2722838, 3768405, 6250440

82. HMR_4776, EC 1.14.11.2
   AKG + O2 + proline → CO2 + succinate + trans-4-hydroxy-L-proline  (cytosol)
   Genes: P4HA2 or P4HA3 or P4HA1

83. HMR_4778, EC 1.5.1.2
   NAD+ + trans-4-hydroxy-L-proline → 2 H+ + L-1-pyrroline-3-hydroxy-5-carboxylate + NADH  (cytosol)
   Genes: PYCR3 or ENSOARG00020018411 or PYCR2 or ENSOARG00020018575 or PYCR1
   Evidence: PMID 12514185, 3768405, 6250440, 675382

84. HMR_4780, EC 1.5.1.2
   NADP+ + trans-4-hydroxy-L-proline → 2 H+ + L-1-pyrroline-3-hydroxy-5-carboxylate + NADPH  (cytosol)
   Genes: PYCR3 or ENSOARG00020018411 or PYCR2 or ENSOARG00020018575 or PYCR1
   Evidence: PMID 12514185, 3768405, 6250440, 675382

85. HMR_8610, EC 1.5.99.8
   FAD + proline → 1-pyrroline-5-carboxylate + FADH2 + H+  (cytosol)
   Genes: PRODH2

86. HMR_3835, EC 1.5.1.2
   1-pyrroline-5-carboxylate + 2 H+ + NADH → NAD+ + proline  (cytosol)
   Genes: PYCR3 or ENSOARG00020018411 or PYCR2 or ENSOARG00020018575 or PYCR1
   Evidence: PMID 12376638, 12514185, 16730026, 3768405, 6250440, 9003320

87. HMR_3837, EC 1.5.1.2
   1-pyrroline-5-carboxylate + 2 H+ + NADH → NAD+ + proline  (mitochondria)
   Genes: PYCR3 or ENSOARG00020018411 or PYCR2 or ENSOARG00020018575 or PYCR1

88. HMR_3838, EC 1.5.99.8
   1-pyrroline-5-carboxylate + H+ + ubiquinol ⇌ proline + ubiquinone  (mitochondria)
   Genes: ENSOARG00020007793 or PRODH2
   Evidence: PMID 18506409

89. L-Proline, 2-Oxoglutarate:Oxygen Oxidoreductase (4-Hydroxylating) (HMR_4777), EC 1.14.11.2
   AKG + O2 + proline → CO2 + succinate + trans-4-hydroxy-L-proline  (mitochondria)
   Genes: P4HA2 or P4HA3 or P4HA1

90. HMR_4779, EC 1.5.1.2
   NAD+ + trans-4-hydroxy-L-proline → 2 H+ + L-1-pyrroline-3-hydroxy-5-carboxylate + NADH  (mitochondria)
   Genes: PYCR3 or ENSOARG00020018411 or PYCR2 or ENSOARG00020018575 or PYCR1
   Evidence: PMID 12514185, 3768405, 6250440, 675382

91. HMR_4784, EC 1.5.1.12
   2 H2O + L-1-pyrroline-3-hydroxy-5-carboxylate + NAD+ → H+ + L-erythro-4-hydroxyglutamate + NADH  (mitochondria)
   Genes: ALDH4A1
   Evidence: PMID 1286669, 15535970, 2211729

92. HMR_4786, EC 2.6.1.1, 2.6.1.23
   AKG + L-erythro-4-hydroxyglutamate → 4-hydroxy-2-oxoglutarate + glutamate  (mitochondria)
   Genes: GOT2 or GOT1

93. HMR_4787, EC 4.1.3.16
   4-hydroxy-2-oxoglutarate → glyoxalate + pyruvate  (mitochondria)
   Genes: HOGA1

94. HMR_8097, EC 1.5.1.12
   2 H+ + L-erythro-4-hydroxyglutamate + NADH ⇌ H2O + L-4-hydroxyglutamate semialdehyde + NAD+  (mitochondria)
   Genes: ALDH4A1

95. HMR_8096, EC 1.5.1.12
   H+ + H2O + L-1-pyrroline-3-hydroxy-5-carboxylate ⇌ L-4-hydroxyglutamate semialdehyde  (mitochondria)
   Genes: ALDH4A1

96. HMR_8098, EC 2.6.1.21
   L-erythro-4-hydroxyglutamate + OAA → 4-hydroxy-2-oxoglutarate + aspartate  (mitochondria)
   Genes: GOT2

97. HMR_4785, EC 1.5.1.12
   2 H2O + L-1-pyrroline-3-hydroxy-5-carboxylate + NADP+ → H+ + L-erythro-4-hydroxyglutamate + NADPH  (mitochondria)
   Genes: ALDH4A1
   Evidence: PMID 1286669, 2211729

98. HMR_4781, EC 1.5.1.2
   NADP+ + trans-4-hydroxy-L-proline → 2 H+ + L-1-pyrroline-3-hydroxy-5-carboxylate + NADPH  (mitochondria)
   Genes: PYCR3 or ENSOARG00020018411 or PYCR2 or ENSOARG00020018575 or PYCR1
   Evidence: PMID 12514185, 3768405, 6250440, 675382

99. HMR_8611, EC 1.5.99.8
   FAD + proline → 1-pyrroline-5-carboxylate + FADH2 + H+  (mitochondria)
   Genes: ENSOARG00020007793 or PRODH2

100. HMR_8609, EC 1.5.1.2
   1-pyrroline-5-carboxylate + 2 H+ + NADPH → NADP+ + proline  (mitochondria)
   Genes: PYCR3 or ENSOARG00020018411 or PYCR2 or ENSOARG00020018575 or PYCR1

Genes: ALDH4A1, OAT, OTC, ARG1, ARG2, PYCR3, ENSOARG00020018411, PYCR2, ENSOARG00020018575, PYCR1, ENSOARG00020007793, PRODH2, ALDH18A1, ENSOARG00020009139, ENSOARG00020009196, CA5A, NOS1, NOS3, NOS2, ENSOARG00020006151, ENSOARG00020021130, SRM, AZIN2, ENSOARG00020001823, ENSOARG00020008696, ENSOARG00020009225, AOC1, ENSOARG00020021709, ENSOARG00020021890, ENSOARG00020022200, AOC2, AGMAT, GAMT, ENSOARG00020001921, ENSOARG00020002020, ENSOARG00020002445, ALDH7A1, ALDH2, ENSOARG00020023199, ENSOARG00020026416, P4HA2, P4HA3, P4HA1, GOT2, GOT1, HOGA1, ENSOARG00020006636, MTAP, ENSOARG00020009322, SAT2, SAT1, FAR2, FAR1, ALDH8A1, SMOX, PAOX, DHPS, NAGS, ACY1, CKM, ENSOARG00020009302, CKB, CKMT2, SARDH, MAOA, MAOB, DAO, P4HB